Inositol phosphate metabolism - Ruminococcus albus
KEGG pathway ral00562
Organism: Ruminococcus albus (Prokaryotes > Bacteria > Clostridia > Ruminococcus)
Derived from the reference map by orthology, which does not show that the pathway is active here.
Class: Metabolism > Carbohydrate metabolism

[Reactions]
* 1-Phosphatidyl-D-myo-inositol => Inositol 1-phosphate. 1-Phosphatidyl-D-myo-inositol + H2O <=> Inositol 1-phosphate + 1,2-Diacyl-sn-glycerol (R03332, EC 4.6.1.13). Catalysed by 1-phosphatidylinositol phosphodiesterase: Rumal_3644.
* Glycerone phosphate => D-Glyceraldehyde 3-phosphate. D-Glyceraldehyde 3-phosphate <=> Glycerone phosphate (R01015, EC 5.3.1.1). Catalysed by triosephosphate isomerase (TIM): Rumal_0090.

[Compounds on the reference map, across all species]
Acetyl-CoA; D-Glucose 6-phosphate; Glycerone phosphate; D-Glyceraldehyde 3-phosphate; myo-Inositol; D-Glucuronate; 3-Oxopropanoate; D-Tagaturonate; 1,2-Diacyl-sn-glycerol; 2,4,6/3,5-Pentahydroxycyclohexanone; Inositol 1-phosphate; 1-Phosphatidyl-D-myo-inositol; Phytic acid; 1D-myo-Inositol 1,4-bisphosphate; 1D-myo-Inositol 1,3,4-trisphosphate; D-myo-Inositol 1,4,5-trisphosphate; 1D-myo-Inositol 1,3,4,5-tetrakisphosphate; 1-Phosphatidyl-1D-myo-inositol 4-phosphate; 1D-myo-Inositol 1,3,4,5,6-pentakisphosphate; myo-Inositol 4-phosphate; D-Bornesitol; L-Bornesitol; 1D-myo-Inositol 3-phosphate; D-myo-Inositol 1,3-bisphosphate; D-myo-Inositol 3,4-bisphosphate; 3D-3,5/4-Trihydroxycyclohexane-1,2-dione; 1D-myo-Inositol 1,3,4,6-tetrakisphosphate; 1D-myo-Inositol 3,4,5,6-tetrakisphosphate; 1-Phosphatidyl-1D-myo-inositol 3-phosphate; D-myo-Inositol 1,2,4,5,6-pentakisphosphate; Inositol 1,2,3,5,6-pentakisphosphate; 1-Phosphatidyl-D-myo-inositol 4,5-bisphosphate; Phosphatidylinositol-3,4,5-trisphosphate; scyllo-Inositol; 2-Deoxy-5-keto-D-gluconic acid; 2-Deoxy-5-keto-D-gluconic acid 6-phosphate; 1-Phosphatidyl-1D-myo-inositol 3,4-bisphosphate; 1D-myo-Inositol 1,4,5,6-tetrakisphosphate; 1-Phosphatidyl-1D-myo-inositol 3,5-bisphosphate; 1-Phosphatidyl-1D-myo-inositol 5-phosphate; 5-Deoxy-D-glucuronate; CDP-1L-myo-inositol; Bis(1L-myo-inositol)-3,1'-phosphate 1-phosphate; 1D-chiro-Inositol; 1-Keto-D-chiro-inositol; 3-Dehydro-scyllo-inosose; 5-Dehydro-L-gluconate

[Related pathways]
* Glycolysis / Gluconeogenesis; Citrate cycle (TCA cycle); Pentose and glucuronate interconversions; Glycerophospholipid metabolism
